Organism: Actinidia chinensis
Source: MapMan bin assignment (PLAZA 5.0)

Subgroup 1 (19):
Actinidia24742 Actinidia13816 Actinidia32024 Actinidia32675 Actinidia20905 Actinidia29775 Actinidia05335 Actinidia20384 Actinidia02899 Actinidia24612 Actinidia01130 Actinidia20543 Actinidia30336 Actinidia25175 Actinidia21678 Actinidia32732 Actinidia18025 Actinidia01236 Actinidia10011

Subgroup 2 (1):
Actinidia04335

Subgroup 3 (2):
Actinidia06121, Actinidia11220

MapMan bin: Multi-process regulation > Rop-GTPase regulatory system > RopGEF guanine nucleotide exchange factor activities
Identifier: 27.4.3
Parent bin: Multi-process regulation > Rop-GTPase regulatory system
Child terms with annotated genes: Multi-process regulation > Rop-GTPase regulatory system > RopGEF guanine nucleotide exchange factor activities > exchange factor (PRONE) (19); Multi-process regulation > Rop-GTPase regulatory system > RopGEF guanine nucleotide exchange factor activities > exchange factor (DHR2) (1); Multi-process regulation > Rop-GTPase regulatory system > RopGEF guanine nucleotide exchange factor activities > exchange factor (SWAP70) (2)
